Shoot gravitropism: development, growth, and architecture of shoot in response to gravity

Organism: Oryza officinalis
Source: Plant Reactome R-OOF-9924422; GO: gravitropism (GO:0009630)

Inferred computationally, by protein orthology, from the curated rice pathway; names of forms and residue numbers follow that pathway's proteins.

Parent pathway: Gravitropism under normal or artificial gravity environments
Child pathways:
- Strigolactone signaling
- Strigolactone-mediated axillary bud dormancy and suppression of tillering
- Shoot (tiller) formation and regulation of tiller angle

Genes (sub-pathways included) (32): OfLcomp1139_c0_seq1, OfLcomp1139_c0_seq3, OfLcomp131997_c0_seq1, OfLcomp1409_c0_seq1, OfLcomp200790_c0_seq1, OfLcomp22664_c0_seq1, OfLcomp24762_c0_seq1, OfLcomp2478_c0_seq1, OfLcomp2478_c0_seq2, OfLcomp2478_c0_seq3, OfLcomp2478_c0_seq4, OfLcomp27537_c0_seq1, OfLcomp328608_c0_seq1, OfLcomp359_c0_seq1, OfLcomp359_c0_seq2, OfLcomp359_c0_seq3, OfLcomp359_c0_seq4, OfLcomp37065_c0_seq11, OfLcomp37065_c0_seq3, OfLcomp37065_c0_seq4, OfLcomp37065_c0_seq6, OfLcomp4997_c0_seq1, OfLcomp501_c0_seq1, OfLcomp52635_c0_seq1, OfLcomp54587_c0_seq1, OfLcomp580_c0_seq1, OfLcomp580_c0_seq2, OfLcomp650_c0_seq1, OfLcomp650_c0_seq3, OfLcomp6639_c1_seq1, OfLcomp84585_c0_seq1, OfLcomp95702_c0_seq1